UDP-α-D-galactose biosynthesis

Organism: Manihot esculenta
Source: CassavaCyc enzyme list, placed on PMN pathways by enzyme name (computationally predicted pathway/genome database)

Identifier: PWY-7344
Synonyms: UDP-D-galactose biosynthesis
Pathway class: UDP-sugar Biosynthesis
Linked pathways: UDP-α-D-glucose -> UDP-α-D-glucose biosynthesis I
Evidence in the reference record: experimental

Summary (from the reference record of this pathway):
UDP-α-D-galactose is the activated form of D-galactopyranose. While it is often produced as an intermediate of galactose catabolism (see D-galactose degradation I (Leloir pathway)), this nucleotide sugar is also involved in the production of many types of polysaccharides, glycans, and glycoconjugates in both prokaryotes and eukaryotes. In prokaryotes, UDP-α-D-galactose is a common precursor for O-antigens and S-layer polysaccharides (see superpathway of UDP-glucose-derived O-antigen building blocks biosynthesis), protein glycosylation (see for example protein O-glycosylation (bacterial)) and cell wall polymers (see mycolyl-arabinogalactan-peptidoglycan complex biosynthesis). A few examples for eukaryotic polysaccharides whose biosynthesis requires UDP-α-D-galactose include xyloglucans (xyloglucan biosynthesis), glycolipids (galactolipid biosynthesis I), glycosaminoglycans (glycosaminoglycan-protein linkage region biosynthesis), glycoalkaloids (α-solanine/α-chaconine biosynthesis), fagopyritols (A series fagopyritols biosynthesis) and saponins (soybean saponin I biosynthesis).

Reaction steps:
1. UDP-α-D-glucose <=> UDP-α-D-galactose (EC 5.1.3.2; UDPGLUCEPIM-RXN)
   enzyme: UDP-glucose 4-epimerase, encoded by Manes.05G155100, Manes.03G206800, Manes.01G047800, Manes.01G065100, Manes.02G009300, Manes.02G025300, Manes.15G001800

Genes (7): Manes.05G155100, Manes.03G206800, Manes.01G047800, Manes.01G065100, Manes.02G009300, Manes.02G025300, Manes.15G001800
